23S rRNA modification in Weissella koreensis KACC 15510

Genome GCF_000219805.1 (Bacilli); 5 of 12 orthologous groups present.

- RlmH, 23S rRNA pseudoU1915 N3-methylase RlmH (COG1576; EC 2.1.1.177): WKK_RS03530 (WP_006846146.1, 159 aa)
  pseudouridine(1915) in 23S rRNA + S-adenosyl-L-methionine = N(3)-methylpseudouridine(1915) in 23S rRNA + S-adenosyl-L-homocysteine + H(+)
- RlmL, 23S rRNA G2445 N2-methylase RlmL (COG0116; EC 2.1.1.173): WKK_RS06290 (WP_013989803.1, 378 aa)
  guanosine(2445) in 23S rRNA + S-adenosyl-L-methionine = N(2)-methylguanosine(2445) in 23S rRNA + S-adenosyl-L-homocysteine + H(+)
- RluA, 23S rRNA- or tRNA-specific pseudouridine synthase RluA (COG0564; EC 5.4.99.28;EC 5.4.99.29): WKK_RS01485 (WP_006845748.1, 303 aa), WKK_RS06335 (WP_013989810.1, 306 aa)
  uridine(32) in tRNA = pseudouridine(32) in tRNA; uridine(746) in 23S rRNA = pseudouridine(746) in 23S rRNA
- MrnC, 23S rRNA maturation mini-RNase III (COG1939; EC 3.1.26.-): WKK_RS03180 (WP_006846072.1, 141 aa)
- YhaM, 23S rRNA maturation 3'-5' exoribonuclease YhaM (COG3481): WKK_RS01370 (WP_013989215.1, 317 aa)
Not found in this genome: RlmE (COG0293), RlmF (COG3129), RlmJ (COG2961), RlmK (COG1092), RlmM (COG2933), RlmN (COG0820), RlhA (COG0826)
